Pathway: Glyoxylate and dicarboxylate metabolism - Daucus carota (carrot)
KEGG pathway dcr00630
Organism: Daucus carota (carrot) (Eukaryotes > Plants > Eudicots > Parsley family)
Projected from a reference pathway through KEGG orthologs, so not all of it need apply to this organism.
Class: Metabolism > Carbohydrate metabolism

Photorespiration (module M00532, complete in this genome):
(1) D-Ribulose 1,5-bisphosphate => 2-Phosphoglycolate + 3-Phospho-D-glycerate. D-Ribulose 1,5-bisphosphate + Oxygen <=> 3-Phospho-D-glycerate + 2-Phosphoglycolate (R03140, EC 4.1.1.39). Catalysed by ribulose-bisphosphate carboxylase large chain: 135150689, rbcL (88614268); ribulose-bisphosphate carboxylase small chain: 108208530, 108208531, 108208992, 108220137, 108224372.
(2) 2-Phosphoglycolate => Glycolate. 2-Phosphoglycolate + H2O <=> Glycolate + Orthophosphate (R01334, EC 3.1.3.18). Catalysed by phosphoglycolate phosphatase: 108199765, 108202800.
(3) Glycolate + Oxygen <=> Glyoxylate + Hydrogen peroxide (R00475, EC 1.1.3.15). Catalysed by (S)-2-hydroxy-acid oxidase: 108196557, 108204104, 108223576, 108227508.
(4) Hydrogen peroxide => Oxygen. 2 Hydrogen peroxide <=> Oxygen + 2 H2O (R00009, EC 1.11.1.6). Catalysed by catalase: 108192997, 108214439, 108216251, 108218502, 108220531, 108222003.
(5) From the product of step 3: Glyoxylate + L-Glutamate => 2-Oxoglutarate + Glycine. Glycine + 2-Oxoglutarate <=> Glyoxylate + L-Glutamate (R00372, EC 2.6.1.4, 2.6.1.44). Catalysed by alanine-glyoxylate transaminase / (R)-3-amino-2-methylpropionate-pyruvate transaminase: 108196627, 108217775; alanine-glyoxylate transaminase / serine-glyoxylate transaminase / serine-pyruvate transaminase: 108203074, 108227310; glutamate--glyoxylate aminotransferase: 108194271, 108202675, 108210226.
* Alternative to step 5: Glyoxylate => Glycine. L-Alanine + Glyoxylate <=> Pyruvate + Glycine (R00369, EC 2.6.1.44). Catalysed by alanine-glyoxylate transaminase / (R)-3-amino-2-methylpropionate-pyruvate transaminase: 108196627, 108217775; alanine-glyoxylate transaminase / serine-glyoxylate transaminase / serine-pyruvate transaminase: 108203074, 108227310; glutamate--glyoxylate aminotransferase: 108194271, 108202675, 108210226.
(6) Glycine => L-Serine. 5,10-Methylenetetrahydrofolate + Glycine + H2O <=> Tetrahydrofolate + L-Serine (R00945, EC 2.1.2.1). Catalysed by glycine hydroxymethyltransferase: 108196459, 108203690, 108204590, 108209298, 108209512, 108219201, 135146744.
(7) L-Serine + Glyoxylate <=> Hydroxypyruvate + Glycine (R00588, EC 2.6.1.45). Catalysed by alanine-glyoxylate transaminase / serine-glyoxylate transaminase / serine-pyruvate transaminase: 108203074, 108227310.
(8) Hydroxypyruvate => D-Glycerate. D-Glycerate + NAD+ <=> Hydroxypyruvate + NADH + H+ (R01388, EC 1.1.1.29, 1.1.1.81). Catalysed by glycerate dehydrogenase: 108193041; glyoxylate/hydroxypyruvate reductase: 108194151, 108206715. Alternatively: D-Glycerate + NADP+ <=> Hydroxypyruvate + NADPH + H+ (R01392, EC 1.1.1.79, 1.1.1.81). Catalysed by glyoxylate/hydroxypyruvate reductase: 108194151, 108206715; glyoxylate/succinic semialdehyde reductase: 108206307, 108227532.
(9) D-Glycerate => 3-Phospho-D-glycerate. ATP + D-Glycerate <=> ADP + 3-Phospho-D-glycerate (R01514, EC 2.7.1.31). Catalysed by D-glycerate 3-kinase: 108193584.
(10) From the product of step 7: Glycine => Ammonia. Glycine + Tetrahydrofolate + NAD+ <=> 5,10-Methylenetetrahydrofolate + Ammonia + CO2 + NADH + H+ (R01221, EC 1.4.1.27). Catalysed by glycine cleavage system P protein (glycine dehydrogenase): 108202978; dihydrolipoyl dehydrogenase: 108196399, 108199809, 108202449, 108205046; glycine cleavage system T protein (aminomethyltransferase): 108209764; glycine cleavage system H protein: 108206270, 108206455, 108206709, 108207247.

Glyoxylate cycle (module M00012, complete in this genome):
(1) Acetyl-CoA + Oxaloacetate <=> Citrate. Citrate + CoA <=> Acetyl-CoA + H2O + Oxaloacetate (R00351, EC 2.3.3.1). Catalysed by citrate synthase: 108203007, 108214738.
(2) Citrate <=> cis-Aconitate. Citrate <=> cis-Aconitate + H2O (R01325, EC 4.2.1.3). Catalysed by aconitate hydratase: 108222720, 108226901.
(3) cis-Aconitate <=> Isocitrate. Isocitrate <=> cis-Aconitate + H2O (R01900, EC 4.2.1.3). Catalysed by aconitate hydratase: 108222720, 108226901.
(4) Isocitrate => Glyoxylate. Isocitrate <=> Succinate + Glyoxylate (R00479, EC 4.1.3.1). Catalysed by isocitrate/methylisocitrate lyase: 108215541, 108223341, 108226213.
(5) Acetyl-CoA + Glyoxylate <=> (S)-Malate. (S)-Malate + CoA <=> Acetyl-CoA + H2O + Glyoxylate (R00472, EC 2.3.3.9). Catalysed by malate synthase: 108220957.
(6) (S)-Malate <=> Oxaloacetate. (S)-Malate + NAD+ <=> Oxaloacetate + NADH + H+ (R00342, EC 1.1.1.37). Catalysed by malate dehydrogenase: 108192605, 108193312, 108199904; malate dehydrogenase: 108192822, 108196463, 108210669, 108219659, 108223687, 108227345.

Further reactions:
* Acetyl-CoA => Acetoacetyl-CoA. 2 Acetyl-CoA <=> CoA + Acetoacetyl-CoA (R00238, EC 2.3.1.9). Catalysed by acetyl-CoA C-acetyltransferase: 108210032, 108222890, 108224323.
* Formate <=> CO2. Formate + NAD+ <=> H+ + CO2 + NADH (R00519, EC 1.17.1.9). Catalysed by formate dehydrogenase: 108227360.
* Oxalate => Oxalyl-CoA. ATP + Oxalate + CoA <=> AMP + Diphosphate + Oxalyl-CoA (R01558, EC 6.2.1.8). Catalysed by oxalate---CoA ligase: 108214892, 108228006.
* Glycolate <=> Glyoxylate. Glycolate + NADP+ <=> Glyoxylate + NADPH + H+ (R00465, EC 1.1.1.79). Catalysed by glyoxylate/hydroxypyruvate reductase: 108194151, 108206715; glyoxylate/succinic semialdehyde reductase: 108206307, 108227532.
* Glycolate <=> Glyoxylate. Glycolate + NAD+ <=> Glyoxylate + NADH + H+ (R00717, EC 1.1.1.29). Catalysed by glycerate dehydrogenase: 108193041.
* L-Glutamate => L-Glutamine. ATP + L-Glutamate + Ammonia <=> ADP + Orthophosphate + L-Glutamine (R00253, EC 6.3.1.2). Catalysed by glutamine synthetase: 108195175, 108199658, 108200704, 108204419, 108211600, 108216208.
* L-Glutamine + 2-Oxoglutarate => L-Glutamate. 2 L-Glutamate + 2 Oxidized ferredoxin <=> L-Glutamine + 2-Oxoglutarate + 2 Reduced ferredoxin + 2 H+ (R00021, EC 1.4.7.1). Catalysed by glutamate synthase (ferredoxin): 108226274.
* Acetate => Acetyl-CoA. ATP + Acetate + CoA <=> AMP + Diphosphate + Acetyl-CoA (R00235, EC 6.2.1.1). Catalysed by acetyl-CoA synthetase: 108204871, 108219283; acetate/butyrate---CoA ligase: 108196447, 108202452.
* N-Formylderivatives => Formate. Formamide + H2O <=> Formate + Ammonia (R00524, EC 3.5.1.49). Catalysed by formamidase: 108194214, 108196116.
* N-Formylderivatives => Formate. 10-Formyltetrahydrofolate + H2O <=> Formate + Tetrahydrofolate (R00944, EC 3.5.1.10). Catalysed by formyltetrahydrofolate deformylase: 108205722, 108206265.

Compounds on the reference map, across all species:
Oxygen; CO2; Ammonia; Pyruvate; Acetyl-CoA; L-Glutamate; 2-Oxoglutarate; Hydrogen peroxide; Acetate; Oxaloacetate; Glycine; Succinate; Glyoxylate; Formate; L-Glutamine; L-Serine; Succinyl-CoA; Propanoyl-CoA; Glycerone phosphate; Butanoyl-CoA; (S)-Malate; Citrate; Glycolate; Hydroxypyruvate; 3-Phospho-D-glycerate; Oxalate; D-Glycerate; Glycolaldehyde; Isocitrate; Oxalyl-CoA; Acetoacetyl-CoA; cis-Aconitate; meso-Tartaric acid; 2-Phospho-D-glycerate; (S)-Methylmalonyl-CoA; Formyl-CoA; Crotonoyl-CoA; Pentanoyl-CoA; (R,R)-Tartaric acid; Dihydroxyfumarate; 2-Phosphoglycolate; 4-Hydroxy-2-oxoglutarate; 2-Hydroxy-3-oxopropanoate; D-Ribulose 1,5-bisphosphate; (R)-Methylmalonyl-CoA; Ethylene glycol; Mesaconate; 3-Ethylmalate; 3-Oxalomalate; 3-Propylmalate; Formyl phosphate; 2-Hydroxy-3-oxoadipate; 2-Hydroxy-3-oxosuccinate; trans-2,3-Epoxysuccinate; (R)-3-Hydroxybutanoyl-CoA; L-threo-3-Methylaspartate; L-Malyl-CoA; L-erythro-3-Methylmalyl-CoA; 2-Methylfumaryl-CoA; N-Formylderivatives; (2S)-Ethylmalonyl-CoA; (2S)-Methylsuccinyl-CoA; (2R)-Ethylmalonyl-CoA; D-Ribulose 1-phosphate

Modules complete in this genome:
* Glyoxylate cycle (M00012)
* Glycine cleavage system (M00621)
* Photorespiration (M00532)

Related pathways:
* Glycolysis / Gluconeogenesis; Citrate cycle (TCA cycle); Pentose phosphate pathway; Ascorbate and aldarate metabolism; Fatty acid degradation; Purine metabolism; Alanine, aspartate and glutamate metabolism; Glycine, serine and threonine metabolism; Pyruvate metabolism; Carbon fixation by Calvin cycle; Vitamin B6 metabolism; Nitrogen metabolism
